A KEGG organism pathway
Organism: Dipodomys ordii (Ord's kangaroo rat) (Eukaryotes > Animals > Mammals > Rodents)
Derived from the reference map by orthology, which does not show that the pathway is active here.

## Interactions and regulation (reference wiring, genes placed by orthology)
  Hhex acts indirectly on Pdx1.
  Pdx1 induces expression of Nr5a2.
  Mnx1 acts indirectly on Pdx1.
  Onecut1 induces expression of Pdx1.
  Onecut1 induces expression of Hnf1b and Neurog3.
  Neurog3 induces expression of Nkx2-2, Pax6, Pax4 and Neurod1.
  Nkx2-2 acts indirectly on Nkx6-1.
  Hes1 inhibits Neurog3.
  Foxa2 induces expression of Pdx1.
  Pdx1 induces expression of Nkx6-1 and Hnf4a.
  Hnf4a induces expression of Pklr and Slc2a2.
  Mafa induces expression of Pdx1 and Ins.
  Pax6 induces expression of Pdx1, Gck and Ins.
  Hnf1a induces expression of Hnf4a, Hnf4g and Foxa3.
  Nkx2-2 induces expression of Ins and Gck.
  Neurod1 induces expression of Ins and Gck.

## Genes
  Ins (105989171): insulin [K04526]
  Hes1 (105987927): transcription factor HES-1 [K06054]
  Hnf4a (105981640): hepatocyte nuclear factor 4-alpha isoform X1 [K07292]
  Slc2a2 (105985578): MFS transporter, SP family, solute carrier family 2 (facilitated glucose transporter), member 2 [K07593]
  Pdx1 (105993887): pancreas\/duodenum homeobox protein 1 [K07594]
  Mafa (105998970): transcription factor MafA [K07595]
  Hhex (105999336): hematopoietically-expressed homeobox protein HHEX [K08024]
  Mnx1 (105993832): motor neuron and pancreas homeobox protein 1 [K08025]
  Onecut1 (105981086): hepatocyte nuclear factor 6 [K08026]
  Nr5a2 (105986467): nuclear receptor subfamily 5 group A member 2 isoform X1 [K08027]
  Neurog3 (105986308): neurogenin-3 [K08028]
  Nkx2-2 (105993730): homeobox protein Nkx-2.2 [K08029]
  Nkx6-1 (105988537): homeobox protein Nkx-6.1 [K08030]
  Pax6 (105988081): paired box protein Pax-6 isoform X1 [K08031]
  Pax4 (105988354): paired box protein Pax-4 [K08032]
  Neurod1 (105994880): neurogenic differentiation factor 1 [K08033]
  Hnf1b (105983513): hepatocyte nuclear factor 1-beta isoform X1 [K08034]
  Foxa2 (105993724): hepatocyte nuclear factor 3-beta [K08035]
  Hnf1a (105984367): hepatocyte nuclear factor 1-alpha [K08036]
  Hnf4g (105994810): hepatocyte nuclear factor 4-gamma isoform X1 [K08037]
  Foxa3 (105998075): hepatocyte nuclear factor 3-gamma [K08038]
  Bhlha15 (105990919): class A basic helix-loop-helix protein 15 [K08040]
  Pklr (105984991): pyruvate kinase PKLR isoform X1 [K12406; EC 2.7.1.40]
  Gck (105998283): glucokinase [K12407; EC 2.7.1.2]
  Rfx6 (105998162): DNA-binding protein RFX6 [K19521]

The pathway described above: Maturity onset diabetes of the young - Dipodomys ordii (Ord's kangaroo rat)
KEGG pathway dord04950
Class: Human Diseases > Endocrine and metabolic disease
